# Caffeine Metabolism (SMP0063604, PW064580)

Organism: Mus musculus
Category: Metabolite Pathway / Metabolic
Propagated by homology from SMP0000028

## Description
Caffeine is obtained from diet including coffee and other beverages and is absorbed in the stomach and small intestine. In the liver, the cytochrome P450 oxidase enzyme system and specifically CYP1A2 metabolizes caffeine into paraxanthine to increase lipolysis and increase free fatty acids and glycerol levels in the blood, theobromine to dilate blood vessels and increase urine volume and theophylline which relaxes bronchi smooth muscles. In the lysosome, these metabolites undergo further metabolism into methyluric acids before being excreted in the urine. There is genetic variability in the metabolism of caffeine due to the polymorphism of CYP1A2. This variability can affect the pharmacokinetic and pharmacodynamic properties of caffeine and may affect an individual's consumption.

## Reactions
1. Caffeine + Oxygen + NADH => Water + NAD + Theophylline + Formaldehyde; catalyst: Thromboxane-A synthase (Tbxas1), Cytochrome P450 3A41 (Cyp3a41a), Aromatase (Cyp19a1); EC 1.14.14.1; in Endoplasmic Reticulum
2. Theophylline + Oxygen + NADH => 1-Methylxanthine + Water + NAD + Formaldehyde; catalyst: Thromboxane-A synthase (Tbxas1); EC 1.14.14.1; in Endoplasmic Reticulum
3. Water + 1-Methylxanthine + Oxygen => 1-Methyluric acid + Hydrogen peroxide; catalyst: Xanthine dehydrogenase/oxidase (Xdh); in Lysosome
4. Water + Oxygen + Caffeine => Hydrogen peroxide + 1,3,7-Trimethyluric acid; catalyst: Aromatase (Cyp19a1), Thromboxane-A synthase (Tbxas1), Cytochrome P450 3A41 (Cyp3a41a); EC 1.14.14.1; in Endoplasmic Reticulum Membrane
5. NADH + Oxygen + Caffeine => Water + Formaldehyde + NAD + Paraxanthine; catalyst: Thromboxane-A synthase (Tbxas1); EC 1.14.14.1; in Endoplasmic Reticulum Membrane
6. Acetyl-CoA + Paraxanthine => Coenzyme A + 5-Acetylamino-6-formylamino-3-methyluracil; EC 2.3.1.5; in Cytosol
7. 5-Acetylamino-6-formylamino-3-methyluracil => 5-Acetylamino-6-amino-3-methyluracil; spontaneous; in Cytoplasm
8. Paraxanthine + Oxygen + NADH => 7-Methylxanthine + Water + NAD + Formaldehyde; catalyst: Thromboxane-A synthase (Tbxas1); EC 1.14.14.1; in Endoplasmic Reticulum
9. Water + 7-Methylxanthine + Oxygen => Hydrogen peroxide + 7-Methyluric acid; catalyst: Xanthine dehydrogenase/oxidase (Xdh); in Lysosome
10. Water + Oxygen + Paraxanthine => Hydrogen peroxide + 1,7-Dimethyluric acid; catalyst: Thromboxane-A synthase (Tbxas1); EC 1.14.14.1; in Endoplasmic Reticulum Membrane
11. NADH + Oxygen + Caffeine => Theobromine + Water + Formaldehyde + NAD; catalyst: Aromatase (Cyp19a1), Thromboxane-A synthase (Tbxas1); EC 1.14.14.1; in Endoplasmic Reticulum Membrane
12. Theobromine + Water + Oxygen => Hydrogen peroxide + 3,7-Dimethyluric acid; catalyst: Xanthine dehydrogenase/oxidase (Xdh); in Lysosomal Lumen

## Proteins
Xanthine dehydrogenase/oxidase (Xdh, Q00519); Thromboxane-A synthase (Tbxas1, P36423); Aromatase (Cyp19a1, P28649); Cytochrome P450 3A41 (Cyp3a41a, Q9JMA7)

## Metabolites
1,3,7-Trimethyluric acid; 1,7-Dimethyluric acid; 1-Methyluric acid; 1-Methylxanthine; 3,7-Dimethyluric acid; 5-Acetylamino-6-amino-3-methyluracil; 5-Acetylamino-6-formylamino-3-methyluracil; 7-Methyluric acid; 7-Methylxanthine; Acetyl-CoA; Caffeine; Coenzyme A; Formaldehyde; Hydrogen peroxide; NAD; NADH; Oxygen; Paraxanthine; Theobromine; Theophylline; Water

## References
PMID 6547952, PMID 6324134, PMID 3988744, PMID 1536649, PMID 8344939, PMID 15489334, PMID 7803471, PMID 21183079, PMID 9721182, PMID 19468303, PMID 8130255